PWP2: predicted functional interactions
Reactome functional interaction network. Organism: Homo sapiens.

PWP2 has a predicted functional interaction (classifier score) with AATF (0.96), BYSL (0.93), DDX18 (0.90), DIMT1 (0.90), DNTTIP2 (0.89), MRPS12 (0.89), NAT10 (0.93), NGDN (0.92), NOL10 (0.93), PNO1 (0.96), RPL15 (0.90), RPS17 (0.95), RPS19 (0.89), RPS25 (0.90), RPS27A (0.88), RPS4X (0.93), RPSA (0.88), SURF6 (0.94).